Organism: Trochodendron aralioides
Source: MapMan bin assignment (PLAZA 5.0)

Galacturonokinase (1):
TAR383G0919

MapMan bin: Carbohydrate metabolism > nucleotide sugar biosynthesis > UDP-D-galacturonic acid biosynthesis > salvage biosynthesis
Identifier: 3.13.4.2
Parent bin: Carbohydrate metabolism > nucleotide sugar biosynthesis > UDP-D-galacturonic acid biosynthesis
Child terms with annotated genes: Carbohydrate metabolism > nucleotide sugar biosynthesis > UDP-D-galacturonic acid biosynthesis > salvage biosynthesis > galacturonokinase (1)
